# Tryptophan metabolism - Polynucleobacter wuianus
KEGG pathway pwu00380
Organism: Polynucleobacter wuianus (Prokaryotes > Bacteria > Betaproteobacteria > Polynucleobacter)
Projected from a reference pathway through KEGG orthologs, so not all of it need apply to this organism.
Class: Metabolism > Amino acid metabolism

[Reactions]
  2-Amino-3-carboxymuconate semialdehyde => 2-Aminomuconate semialdehyde. 2-Amino-3-carboxymuconate semialdehyde <=> 2-Aminomuconate semialdehyde + CO2 (R04323, EC 4.1.1.45). Catalysed by aminocarboxymuconate-semialdehyde decarboxylase: A8O14_07560.
  2-Oxoadipate => Glutaryl-CoA. 2-Oxoadipate + CoA + NAD+ <=> Glutaryl-CoA + CO2 + NADH + H+ (R01933, EC 1.2.1.-). Catalysed by dihydrolipoyl dehydrogenase: A8O14_04155, A8O14_04610; 2-oxoglutarate dehydrogenase E2 component (dihydrolipoamide succinyltransferase): A8O14_04605.
  Glutaryl-CoA => Crotonoyl-CoA. Glutaryl-CoA + Electron-transferring flavoprotein <=> Crotonoyl-CoA + Reduced electron-transferring flavoprotein + CO2 (R02488, EC 1.3.8.6). Catalysed by glutaryl-CoA dehydrogenase: A8O14_04480.
  Crotonoyl-CoA => (S)-3-Hydroxybutanoyl-CoA. (S)-3-Hydroxybutanoyl-CoA <=> Crotonoyl-CoA + H2O (R03026, EC 4.2.1.17). Catalysed by enoyl-CoA hydratase: A8O14_00835.
  Acetoacetyl-CoA => Acetyl-CoA. 2 Acetyl-CoA <=> CoA + Acetoacetyl-CoA (R00238, EC 2.3.1.9). Catalysed by acetyl-CoA C-acetyltransferase: A8O14_02305, A8O14_05405.
